Menaquinone biosynthesis in Niallia circulans

Class: Quinol/quinone metabolism. Proteins placed by automatic annotation (unreviewed entries).

Sub-pathway: menaquinol from 1,4-dihydroxy-2-naphthoate
Step 1 of 2: 1,4-dihydroxy-2-naphthoate polyprenyltransferase (EC 2.5.1.74). Genes: menA (ABW02_06395, A0A0J1IMG9)
  an all-trans-polyprenyl diphosphate + 1,4-dihydroxy-2-naphthoate + H(+) = a 2-demethylmenaquinol + CO2 + diphosphate [RHEA:26478]
Step 2 of 2: demethylmenaquinone methyltransferase (EC 2.1.1.163). Genes: menG (ABW02_02595, A0A0J1IPD8)
  a 2-demethylmenaquinol + S-adenosyl-L-methionine = a menaquinol + S-adenosyl-L-homocysteine + H(+) [RHEA:42640]

Not placed at a step:
Member: o-succinylbenzoate synthase (EC 4.2.1.113). Genes: menC (ABW02_21530, A0A0J1L029)
  (1R,6R)-6-hydroxy-2-succinyl-cyclohexa-2,4-diene-1-carboxylate = 2-succinylbenzoate + H2O [RHEA:10196]
Member: o-succinylbenzoate--CoA ligase (EC 6.2.1.26). Genes: menE (ABW02_22600, A0A0J1KYH6)
  2-succinylbenzoate + ATP + CoA = 2-succinylbenzoyl-CoA + AMP + diphosphate [RHEA:17009]
Member: 2-succinyl-5-enolpyruvyl-6-hydroxy-3-cyclohexene-1-carboxylic-acid synthase (EC 2.2.1.9). Genes: menD (ABW02_22615, A0A0J1I749)
  isochorismate + 2-oxoglutarate + H(+) = 5-enolpyruvoyl-6-hydroxy-2-succinyl-cyclohex-3-ene-1-carboxylate + CO2 [RHEA:25593]
Member: 2-succinyl-6-hydroxy-2,4-cyclohexadiene-1-carboxylate synthase (EC 4.2.99.20). Genes: menH (ABW02_22610, A0A0J1KYG5)
  5-enolpyruvoyl-6-hydroxy-2-succinyl-cyclohex-3-ene-1-carboxylate = (1R,6R)-6-hydroxy-2-succinyl-cyclohexa-2,4-diene-1-carboxylate + pyruvate [RHEA:25597]
Member: 1,4-dihydroxy-2-naphthoyl-CoA synthase (EC 4.1.3.36). Genes: menB (ABW02_22605, A0A0J1I763)
  2-succinylbenzoyl-CoA + H(+) = 1,4-dihydroxy-2-naphthoyl-CoA + H2O [RHEA:26562]
Other members. Genes: ABW02_21285 (A0A0J1I9A3)
